A KEGG organism pathway
Organism: Neophocaena asiaeorientalis asiaeorientalis (Yangtze finless porpoise) (Eukaryotes > Animals > Mammals > Artiodactyla)
Genes are placed on KEGG's reference pathway by orthology. The organism may not use every step.

Interactions and regulation (reference wiring, genes placed by orthology)
  KIT activates PIK3CD group (PIK3CD, PIK3CB, PIK3CA, PIK3R3, PIK3R1, PIK3R2), GRB2 and STAT3/STAT5A/112399174 [STAT5B].
  GRB2 activates SOS2/SOS1.
  SOS2/SOS1 activates HRAS/KRAS/NRAS.
  HRAS/KRAS/NRAS activates PIK3CD group and BRAF/RAF1/ARAF.
  PIK3CD group is linked to AKT3/AKT1/AKT2 via Phosphatidylinositol-3,4,5-trisphosphate.
  AKT3/AKT1/AKT2 activates CHUK/IKBKB/IKBKG and MTOR by phosphorylation.
  AKT3/AKT1/AKT2 inhibits BAD by phosphorylation.
  CHUK/IKBKB/IKBKG acts indirectly on NFKB1/RELA.
  MTOR activates RPS6KB2/RPS6KB1.
  MTOR inhibits EIF4EBP1.
  BRAF/RAF1/ARAF activates MAP2K1/MAP2K2 by phosphorylation.
  MAP2K1/MAP2K2 activates MAPK3/MAPK1 by phosphorylation.
  STAT3/STAT5A/112399174 [STAT5B] induces expression of PIM1 and PIM2.
  FLT3 activates PIK3CD group, GRB2 and STAT3/STAT5A/112399174 [STAT5B].
  FLT3 inhibits CEBPA and SPI1.
  SPI1 has lost its interaction with CD14 and ITGAM.
  CEBPA has lost its interaction with PER2.
  NRAS activates PIK3CD group and BRAF/RAF1/ARAF.
  KRAS activates PIK3CD group and BRAF/RAF1/ARAF.
  RUNX1 has lost its interaction with CSF1R, MPO, CSF2 and IL3.
  RUNX1/112395092 [RUNX1T1] inhibits CEBPA and SPI1.
  RUNX1/112395092 [RUNX1T1] induces expression of JUP.
  JUP induces expression of CCND1, MYC and PPARD.
  JUP binds TCF7 group (TCF7, TCF7L1, TCF7L2, LEF1).
  SPI1 has lost its interaction with CSF1R.
  RARA/PML induces expression of CCNA2/CCNA1, JUP, RARA/ZBTB16 and MYC.
  RARA/PML inhibits SPI1.
  RARA/PML represses expression of CEBPE and BCL2A1.
  RARA/ZBTB16 induces expression of CCNA2/CCNA1 and JUP.
  RARA/ZBTB16 represses expression of DUSP6.

Genes
  PIK3CD (112402798): phosphatidylinositol 4,5-bisphosphate 3-kinase catalytic subunit delta isoform isoform X1 [K00922; EC 2.7.1.153]
  PIK3CB (112403325): phosphatidylinositol 4,5-bisphosphate 3-kinase catalytic subunit beta isoform [K00922; EC 2.7.1.153]
  PIK3CA (112406349): LOW QUALITY PROTEIN: phosphatidylinositol 4,5-bisphosphate 3-kinase catalytic subunit alpha isoform [K00922; EC 2.7.1.153]
  BAD (112402326): bcl2-associated agonist of cell death [K02158]
  BCL2A1 (112398305): hematopoietic Bcl-2-related protein A1 [K02162]
  NFKB1 (112393728): nuclear factor NF-kappa-B p105 subunit isoform X1 [K02580]
  TCF7 (112399678): transcription factor 7 isoform X1 [K02620]
  PER2 (112404689): period circadian protein 2 [K02633]
  PIK3R3 (112400438): phosphatidylinositol 3-kinase regulatory subunit gamma [K02649]
  PIK3R1 (112404930): phosphatidylinositol 3-kinase regulatory subunit alpha isoform X1 [K02649]
  PIK3R2 (112414874): phosphatidylinositol 3-kinase regulatory subunit beta [K02649]
  HRAS (112402519): GTPase HRas isoform X1 [K02833]
  SOS2 (112391586): son of sevenless homolog 2 isoform X1 [K03099]
  SOS1 (112405189): son of sevenless homolog 1 isoform X1 [K03099]
  GRB2 (112410317): growth factor receptor-bound protein 2 [K04364]
  BRAF (112398096): serine/threonine-protein kinase B-raf isoform X1 [K04365; EC 2.7.11.1]
  RAF1 (112407243): RAF proto-oncogene serine/threonine-protein kinase isoform X1 [K04366; EC 2.7.11.1]
  MAP2K1 (112393112): dual specificity mitogen-activated protein kinase kinase 1 [K04368; EC 2.7.12.2]
  MAP2K2 (112400165): dual specificity mitogen-activated protein kinase kinase 2 [K04369; EC 2.7.12.2]
  MAPK3 (112399342): mitogen-activated protein kinase 3 [K04371; EC 2.7.11.24]
  MAPK1 (112412232): mitogen-activated protein kinase 1 [K04371; EC 2.7.11.24]
  MYC (112397143): myc proto-oncogene protein isoform X1 [K04377]
  CD14 (112404384): monocyte differentiation antigen CD14 [K04391]
  AKT3 (112405757): RAC-gamma serine/threonine-protein kinase isoform X1 [K04456; EC 2.7.11.1]
  AKT1 (112408453): RAC-alpha serine/threonine-protein kinase [K04456; EC 2.7.11.1]
  AKT2 (112415459): RAC-beta serine/threonine-protein kinase [K04456; EC 2.7.11.1]
  CHUK (112392983): inhibitor of nuclear factor kappa-B kinase subunit alpha isoform X1 [K04467; EC 2.7.11.10]
  TCF7L1 (112399043): transcription factor 7-like 1 isoform X1 [K04490]
  TCF7L2 (112406953): transcription factor 7-like 2 isoform X1 [K04491]
  LEF1 (112397669): lymphoid enhancer-binding factor 1 isoform X1 [K04492]
  CCND1 (112402178): G1/S-specific cyclin-D1 [K04503]
  PPARD (112413865): peroxisome proliferator-activated receptor delta [K04504]
  RPS6KB2 (112402503): ribosomal protein S6 kinase beta-2 [K04688; EC 2.7.11.1]
  RPS6KB1 (112408022): ribosomal protein S6 kinase beta-1 isoform X1 [K04688; EC 2.7.11.1]
  STAT3 (112399936): signal transducer and activator of transcription 3 isoform X1 [K04692]
  PIM1 (112413969): serine\/threonine-protein kinase pim-1 isoform X1 [K04702; EC 2.7.11.1]
  RELA (112402272): transcription factor p65 [K04735]
  IL3 (112397463): interleukin-3-like [K04736]
  CSF1R (112395209): macrophage colony-stimulating factor 1 receptor [K05090; EC 2.7.10.1]
  KIT (112400776): mast/stem cell growth factor receptor Kit isoform X1 [K05091; EC 2.7.10.1]
  FLT3 (112406702): receptor-type tyrosine-protein kinase FLT3 [K05092; EC 2.7.10.1]
  CSF2 (112397464): granulocyte-macrophage colony-stimulating factor [K05427]
  ITGAM (112399313): integrin alpha-M isoform X1 [K06461]
  CCNA2 (112399757): cyclin-A2 [K06627]
  CCNA1 (112406608): cyclin-A1 [K06627]
  MTOR (112402675): serine/threonine-protein kinase mTOR isoform X1 [K07203; EC 2.7.11.1]
  EIF4EBP1 (112413144): eukaryotic translation initiation factor 4E-binding protein 1 [K07205]
  IKBKB (112413114): inhibitor of nuclear factor kappa-B kinase subunit beta isoform X1 [K07209; EC 2.7.11.10]
  IKBKG (112400454): NF-kappa-B essential modulator isoform X1 [K07210]
  KRAS (112391643): GTPase KRas isoform X1 [K07827]
  NRAS (112413065): GTPase NRas [K07828]
  RUNX1 (112408651): runt-related transcription factor 1 isoform X1 [K08367]
  RARA (112397827): LOW QUALITY PROTEIN: retinoic acid receptor alpha [K08527]
  PIM2 (112416009): serine\/threonine-protein kinase pim-2 isoform X1 [K08806; EC 2.7.11.1]
  ARAF (112402589): serine/threonine-protein kinase A-Raf isoform X1 [K08845; EC 2.7.11.1]
  CEBPA (112392377): CCAAT/enhancer-binding protein alpha [K09055]
  SPI1 (112401973): transcription factor PU.1 isoform X1 [K09438]
  CEBPE (112397483): CCAAT/enhancer-binding protein epsilon [K10051]
  112395092: protein CBFA2T1 [K10053]
  PML (112410980): protein PML isoform X1 [K10054; EC 2.3.2.-]
  ZBTB16 (112403999): zinc finger and BTB domain-containing protein 16 [K10055]
  JUP (112400182): junction plakoglobin [K10056]
  MPO (112408073): myeloperoxidase [K10789; EC 1.11.2.2]
  STAT5A (112399148): signal transducer and activator of transcription 5A [K11223]
  112399174: signal transducer and activator of transcription 5B [K11224]
  DUSP6 (112405823): dual specificity protein phosphatase 6 [K21946; EC 3.1.3.16, 3.1.3.48]

The pathway described above: Acute myeloid leukemia - Neophocaena asiaeorientalis asiaeorientalis (Yangtze finless porpoise)
KEGG pathway nasi05221
Class: Human Diseases > Cancer: specific types
